One subsystem of AGORA2 Leuconostoc citreum LBAE E16, a genome-scale metabolic model of Leuconostoc citreum LBAE E16, version 2.01: 23 reactions and 16 genes.
Reactions are grouped by the subsystem they have in other AGORA2 strains.

- 2 ATP + L-glutamine + Water + Bicarbonate → 2 ADP + Carbamoyl phosphate + L-glutamate + 2 proton + hydrogenphosphate in the cytoplasm. Carbamoyl-Phosphate Synthase (Glutamine-Hydrolysing) (EC 6.3.5.5), encoded by (LEUCOE16_RS04035 or LEUCOE16_RS03315) and (LEUCOE16_RS04040 or LEUCOE16_RS03320). Rhea 18636; KEGG R00575; MetaNetX MNXR96485.
- L-aspartate + Carbamoyl phosphate → N-Carbamoyl-L-aspartate + proton + hydrogenphosphate in the cytoplasm. aspartate carbamoyltransferase (EC 2.1.3.2), encoded by LEUCOE16_RS03330. Rhea 20016; KEGG R01397; MetaNetX MNXR96080.
- (S)-dihydroorotate + Water ⇌ N-Carbamoyl-L-aspartate + proton in the cytoplasm. Dihydroorotase (EC 3.5.2.3), encoded by LEUCOE16_RS03325. Rhea 24299; KEGG R01993; MetaNetX MNXR97428.
- ATP + L-glutamine + Water + UTP → ADP + CTP + L-glutamate + 2 proton + hydrogenphosphate in the cytoplasm. CTP Synthase (Glutamine) (EC 6.3.4.2), encoded by LEUCOE16_RS07685. Rhea 26429; KEGG R00573; MetaNetX MNXR96945.
- (S)-dihydroorotate + Ubiquinone-8 → Orotate + Ubiquinol-8 in the cytoplasm. dihydoorotic acid dehydrogenase (quinone8) (EC 1.3.5.2), encoded by unknown gene and LEUCOE16_RS03310. MetaNetX MNXR68704.
- Orotate + 5-Phospho-alpha-D-ribose 1-diphosphate → Orotidine 5-phosphate + Diphosphate in the cytoplasm. Orotidine-5-phosphate pyrophosphate phosphoribosyltransferase (EC 2.4.2.10), encoded by LEUCOE16_RS03300. MetaNetX MNXR69599.
- proton + Orotidine 5-phosphate → Carbon dioxide + UMP in the cytoplasm. Orotidine-5-Phosphate Decarboxylase (EC 4.1.1.23), encoded by LEUCOE16_RS03305. Rhea 11599; KEGG R00965; MetaNetX MNXR102190.
- (S)-dihydroorotate + Menaquinone 8 → Menaquinol 8 + Orotate in the cytoplasm. dihydroorotic acid (menaquinone-8) (EC 1.3.5.2), encoded by unknown gene and LEUCOE16_RS03310. MetaNetX MNXR26702.
- ATP + Uridine → ADP + proton + UMP in the cytoplasm. Uridine Kinase (ATP:Uridine) (EC 2.7.1.213, 2.7.1.48), encoded by LEUCOE16_RS07200. KEGG R00964; MetaNetX MNXR105162.
- Cytidine + dCTP → CMP + dCDP + proton in the cytoplasm. cytidine kinase (dCTP:Cytidine) (EC 2.7.1.48), encoded by LEUCOE16_RS07200. MetaNetX MNXR73903.
- Cytidine + dUTP → CMP + dUDP + proton in the cytoplasm. cytidine kinase (dUTP:Cytidine) (EC 2.7.1.48), encoded by LEUCOE16_RS07200. MetaNetX MNXR73904.
- Cytidine + dATP → CMP + dADP + proton in the cytoplasm. cytidine kinase (dATP:Cytidine) (EC 2.7.1.48), encoded by LEUCOE16_RS07200. MetaNetX MNXR59265.
- Cytidine + dGTP → CMP + dGDP + proton in the cytoplasm. cytidine kinase (dGTP:Cytidine) (EC 2.7.1.48), encoded by LEUCOE16_RS07200. MetaNetX MNXR73843.
- Cytidine + dTTP → CMP + dTDP + proton in the cytoplasm. cytidine kinase (dTTP:Cytidine) (EC 2.7.1.48), encoded by LEUCOE16_RS07200. MetaNetX MNXR73844.
- GTP + Uridine → GDP + proton + UMP in the cytoplasm. uridine kinase (GTP:Uridine) (EC 2.7.1.48), encoded by LEUCOE16_RS07200. KEGG R00968; MetaNetX MNXR105163.
- ITP(3-) + Uridine → proton + IDP(3-) + UMP in the cytoplasm. uridine kinase (ITP:Uridine) (EC 2.7.1.48), encoded by LEUCOE16_RS07200. KEGG R00970; MetaNetX MNXR105164.
- Uridine + UTP → proton + UDP + UMP in the cytoplasm. uridine kinase (UTP:Uridine) (EC 2.7.1.48), encoded by LEUCOE16_RS07200. MetaNetX MNXR73712.
- dCTP + Uridine → dCDP + proton + UMP in the cytoplasm. uridine kinase (dCTP:Uridine) (EC 2.7.1.48), encoded by LEUCOE16_RS07200. MetaNetX MNXR73895.
- dUTP + Uridine → dUDP + proton + UMP in the cytoplasm. uridine kinase (dUTP:Uridine) (EC 2.7.1.48), encoded by LEUCOE16_RS07200. MetaNetX MNXR73896.
- dATP + Uridine → dADP + proton + UMP in the cytoplasm. uridine kinase (dATP:Uridine) (EC 2.7.1.48), encoded by LEUCOE16_RS07200. MetaNetX MNXR59266.
- dGTP + Uridine → dGDP + proton + UMP in the cytoplasm. uridine kinase (dGTP:Uridine) (EC 2.7.1.48), encoded by LEUCOE16_RS07200. MetaNetX MNXR73814.
- dTTP + Uridine → dTDP + proton + UMP in the cytoplasm. uridine kinase (dTTP:Uridine) (EC 2.7.1.48), encoded by LEUCOE16_RS07200. MetaNetX MNXR73845.
- alpha-D-Ribose 5-phosphate + uracil ⇌ Water + Pseudouridine 5-phosphate in the cytoplasm. yUMP synthetase (EC 4.2.1.70), encoded by (LEUCOE16_RS03940 and LEUCOE16_RS01140) or (unknown gene and LEUCOE16_RS01970 and LEUCOE16_RS04050 and unknown genes and LEUCOE16_RS05775). MetaNetX MNXR70083.

Genes: LEUCOE16_RS03330, LEUCOE16_RS04035, LEUCOE16_RS03315, LEUCOE16_RS04040, LEUCOE16_RS03320, LEUCOE16_RS07685, LEUCOE16_RS03310, LEUCOE16_RS03325, LEUCOE16_RS03305, LEUCOE16_RS03300, LEUCOE16_RS07200, LEUCOE16_RS03940, LEUCOE16_RS01140, LEUCOE16_RS01970, LEUCOE16_RS04050, LEUCOE16_RS05775

Subsystem: Pyrimidine synthesis